Terpenoid backbone biosynthesis in Actinomyces polynesiensis DSM 27066
Subsystem of AGORA2 Actinomyces polynesiensis DSM 27066, a genome-scale metabolic model of Actinomyces polynesiensis DSM 27066, version 2.01. It holds 17 reactions and 8 genes.

- Glyceraldehyde 3-phosphate + proton + Pyruvate => Carbon dioxide + 1-deoxy-D-xylulose 5-phosphate in the cytosol. 1-deoxy-D-xylulose 5-phosphate synthase (EC 4.1.3.37), encoded by TA90_RS14565.
- 1-deoxy-D-xylulose 5-phosphate + proton + Nicotinamide adenine dinucleotide phosphate - reduced <=> 2-C-methyl-D-erythritol 4-phosphate + Nicotinamide adenine dinucleotide phosphate in the cytosol. 1-deoxy-D-xylulose reductoisomerase, reversible (EC 1.1.1.267), encoded by TA90_RS11050.
- 2-C-methyl-D-erythritol 4-phosphate + CTP + proton => 4-(cytidine 5-diphospho)-2-C-methyl-D-erythritol + Diphosphate in the cytosol. 2-C-methyl-D-erythritol 4-phosphate cytidylyltransferase (EC 2.7.7.60), encoded by TA90_RS02375.
- 4-(cytidine 5-diphospho)-2-C-methyl-D-erythritol + ATP => 2-phospho-4-(cytidine 5-diphospho)-2-C-methyl-D-erythritol + ADP + proton in the cytosol. 4-(cytidine 5-diphospho)-2-C-methyl-D-erythritol kinase (EC 2.7.1.148), no gene assigned.
- 2-phospho-4-(cytidine 5-diphospho)-2-C-methyl-D-erythritol => 2-C-methyl-D-erythritol 2,4-cyclodiphosphate + CMP in the cytosol. 2-C-methyl-D-erythritol 2,4-cyclodiphosphate synthase (EC 4.6.1.12), encoded by TA90_RS02365.
- 2-C-methyl-D-erythritol 2,4-cyclodiphosphate + Nicotinamide adenine dinucleotide - reduced => 1-hydroxy-2-methyl-2-(E)-butenyl 4-diphosphate + Water + Nicotinamide adenine dinucleotide in the cytosol. 2C-methyl-D-erythritol 2,4 cyclodiphosphate dehydratase (EC 1.17.7.1), no gene assigned.
- 1-hydroxy-2-methyl-2-(E)-butenyl 4-diphosphate + proton + Nicotinamide adenine dinucleotide - reduced => Dimethylallyl diphosphate + Water + Nicotinamide adenine dinucleotide in the cytosol. 1-hydroxy-2-methyl-2-(E)-butenyl 4-diphosphate reductase (dmpp) (EC 1.17.1.2), encoded by TA90_RS09585.
- 1-hydroxy-2-methyl-2-(E)-butenyl 4-diphosphate + proton + Nicotinamide adenine dinucleotide phosphate - reduced => Water + Isopentenyl diphosphate + Nicotinamide adenine dinucleotide phosphate in the cytosol. isopentenyl-diphosphateNAD(P)+ oxidoreductase (EC 1.17.1.2), encoded by TA90_RS09585.
- 2-trans,6-trans,10-trans-geranylgeranyl diphosphate(3-) + Isopentenyl diphosphate => all-trans-Pentaprenyl diphosphate + Diphosphate in the cytosol. geranylgeranyltranstransferase (EC 2.5.1.81), encoded by TA90_RS01925.
- Isopentenyl diphosphate + all-trans-Pentaprenyl diphosphate => all-trans-Hexaprenyl diphosphate + Diphosphate in the cytosol. trans-pentaprenyltranstransferase (EC 2.5.1.90), encoded by TA90_RS01925.
- all-trans-Hexaprenyl diphosphate + Isopentenyl diphosphate => all-trans-Heptaprenyl diphosphate + Diphosphate in the cytosol. trans-hexaprenyltranstransferase (EC 2.5.1.30), encoded by TA90_RS01925.
- all-trans-Heptaprenyl diphosphate + Isopentenyl diphosphate => all-trans-Octaprenyl diphosphate + Diphosphate in the cytosol. all-trans-Heptaprenyltransferase (EC 2.5.1.90), no gene assigned.
- Isopentenyl diphosphate + all-trans-Octaprenyl diphosphate => all-trans-Nonaprenyl diphosphate; solanesyl diphosphate + Diphosphate in the cytosol. All-trans-Octaprenyltransferase, encoded by TA90_RS01925.
- ATP + 1-deoxy-D-xylulose => ADP + 1-deoxy-D-xylulose 5-phosphate + proton in the cytosol. 1-Deoxy-D-xylulose kinase (EC 2.7.1), encoded by TA90_RS04270.
- 2 2-trans,6-trans,10-trans-geranylgeranyl diphosphate(3-) <=> Prephytoene diphosphate + Diphosphate in the cytosol. geranylgeranyltransferase (EC 2.5.1.32), encoded by TA90_RS11705.
- Prephytoene diphosphate <=> Phytoene + Diphosphate in the cytosol. geranylgeranyltransferase (EC 2.5.1.32), encoded by TA90_RS11705.
- Prephytoene diphosphate <=> 15-cis-Phytoene + Diphosphate in the cytosol. geranylgeranyltransferase (EC 2.5.1.32), encoded by TA90_RS11705.

Genes: TA90_RS09585, TA90_RS11050, TA90_RS14565, TA90_RS04270, TA90_RS11705, TA90_RS01925, TA90_RS02365, TA90_RS02375